Mild drought

Organism: Glycine max
Source: Plant Reactome R-GMA-9928970

Inferred computationally, by protein orthology, from the curated rice pathway; names of forms and residue numbers follow that pathway's proteins.

Parent pathway: Flowering under drought stress
Child pathways:
- Drought escape (DE) via ABA-dependent pathway
- Drought escape (DE) via ABA-independent pathway

Members (sub-pathways included) (14): COL13, COL2B, COL2a, GLYMA_06G196200, LOC100780056, LOC100782635, LOC100786522, LOC100788975, LOC100794865, LOC100799728, LOC100812334, LOC100812496, LOC100813917, PHYB